Organism: Rhodomicrobium udaipurense. Proteins placed by automatic annotation (unreviewed entries).

Sub-pathway: (S)-malate from isocitrate
Step 2 of 2: malate synthase (EC 2.3.3.9). Genes: aceB (JDN41_12980, A0A8I1GJ37), aceB (JDN41_12700, A0A8I1KK02)
  glyoxylate + acetyl-CoA + H2O = (S)-malate + CoA + H(+) [RHEA:18181]

Pathway: glyoxylate cycle (carbohydrate metabolism) in Rhodomicrobium udaipurense.
